# Various types of N-glycan biosynthesis - Malurus melanocephalus (red-backed fairy wren)
KEGG pathway mmea00513
Organism: Malurus melanocephalus (red-backed fairy wren) (Eukaryotes > Animals > Birds > Passeriformes)
Derived from the reference map by orthology, which does not show that the pathway is active here.
Class: Metabolism > Glycan biosynthesis and metabolism

[Reactions]
* (Glc)3 (GlcNAc)2 (Man)9 (PP-Dol)1 + Protein asparagine => Dolichyl diphosphate + (Glc)3 (GlcNAc)2 (Man)9 (Asn)1. Protein asparagine + G00008 <=> Dolichyl diphosphate + G00009 (R05976, EC 2.4.99.18). Catalysed by dolichyl-diphosphooligosaccharide---protein glycosyltransferase: STT3B (130581737), STT3A (130583018); dolichyl-diphosphooligosaccharide---protein glycosyltransferase subunit 1 (ribophorin I): RPN1 (130589089); dolichyl-diphosphooligosaccharide---protein glycosyltransferase subunit 2 (ribophorin II): RPN2 (130580706); dolichyl-diphosphooligosaccharide---protein glycosyltransferase subunit DAD1/OST2: DAD1 (130586680); dolichyl-diphosphooligosaccharide---protein glycosyltransferase subunit DDOST/WBP1: DDOST (130581840); dolichyl-diphosphooligosaccharide---protein glycosyltransferase subunit MAGT1/TUSC3: MAGT1 (130575901), TUSC3 (130578813); oligosaccharyltransferase complex subunit OSTC: OSTC (130576223); transmembrane protein 258: TMEM258 (130580069).
* (GlcNAc)2 (Man)9 (Asn)1 => (GlcNAc)2 (Man)8 (Asn)1. H2O + G00011 <=> D-Mannose + G10694 (R06722, EC 3.2.1.209). Catalysed by endoplasmic reticulum Man9GlcNAc2 1,2-alpha-mannosidase: MAN1B1 (130584229).
* (GlcNAc)2 (Man)8 (Asn)1 => (GlcNAc)2 (Man)5 (Asn)1. G10694 + 3 H2O <=> G00012 + 3 D-Mannose (R12479, EC 3.2.1.113). Catalysed by mannosyl-oligosaccharide alpha-1,2-mannosidase: MAN1A1 (130575221), MAN1A2 (130582286), MAN1C1 (130583289).
* (GlcNAc)2 (Man)5 (Asn)1 => (GlcNAc)3 (Man)5 (Asn)1. UDP-N-acetyl-D-glucosamine + G00012 <=> UDP + G00013 (R05983, EC 2.4.1.101). Catalysed by alpha-1,3-mannosyl-glycoprotein beta-1,2-N-acetylglucosaminyltransferase: MGAT1 (130587444).
* (GlcNAc)3 (Man)5 (Asn)1 => (GlcNAc)3 (Man)3 (Asn)1. G00013 + 2 H2O <=> G00014 + 2 alpha-D-Mannose (R05984, EC 3.2.1.114). Catalysed by alpha-mannosidase II: MAN2A2 (130575801), MAN2A1 (130574340).
* (GlcNAc)3 (Man)3 (Asn)1 => (GlcNAc)4 (Man)3 (Asn)1. UDP-N-acetyl-D-glucosamine + G00014 <=> UDP + G00015 (R05985, EC 2.4.1.143). Catalysed by alpha-1,6-mannosyl-glycoprotein beta-1,2-N-acetylglucosaminyltransferase: MGAT2 (130583794).
* (GlcNAc)4 (Man)3 (Asn)1 => Core fucose. GDP-L-fucose + G00015 <=> GDP + Core fucose (R05988, EC 2.4.1.68). Catalysed by glycoprotein 6-alpha-L-fucosyltransferase: FUT8 (130572644).
* Core fucose => (Gal)2 (GlcNAc)4 (LFuc)1 (Man)3 (Asn)1. 2 UDP-D-galactose + Core fucose <=> 2 UDP + G00017 (R05989, EC 2.4.1.38). Catalysed by beta-1,4-galactosyltransferase 1: B4GALT1 (130577574); beta-1,4-galactosyltransferase 2: B4GALT2 (130589317); beta-1,4-galactosyltransferase 3: B4GALT3 (130582237).
* (GlcNAc)3 (Man)3 (Asn)1 => (GlcNAc)3 (LFuc)1 (Man)3 (Asn)1. GDP-L-fucose + G00014 <=> GDP + G10770 (R09319, EC 2.4.1.68). Catalysed by glycoprotein 6-alpha-L-fucosyltransferase: FUT8.
* (Gal)1 (GlcNAc)3 (LFuc)1 (Man)3 (Asn)1 => (Gal)1 (GlcNAc)2 (LFuc)1 (Man)3 (Asn)1. G13057 + H2O <=> N-Acetyl-D-glucosamine + G13058 (R09323, EC 3.2.1.52). Catalysed by hexosaminidase: 130576497, HEXD (130578161).
* UDP-N-acetyl-D-glucosamine + N-Acetyl-D-glucosaminyldiphosphodolichol <=> UDP + N,N'-Chitobiosyldiphosphodolichol (R05970, EC 2.4.1.141). Catalysed by beta-1,4-N-acetylglucosaminyltransferase: ALG13 (130575919); beta-1,4-N-acetylglucosaminyltransferase: ALG14 (130577868).
* GDP-D-mannose + N,N'-Chitobiosyldiphosphodolichol <=> GDP + G00003 (R05972, EC 2.4.1.142). Catalysed by beta-1,4-mannosyltransferase: ALG1 (130582114).
* GDP-D-mannose + G00003 <=> GDP + G00004 (R05973, EC 2.4.1.132). Catalysed by alpha-1,3/alpha-1,6-mannosyltransferase: ALG2 (130574859).
* UDP-N-acetyl-D-glucosamine + G00015 <=> UDP + G00020 (R05987, EC 2.4.1.145). Catalysed by alpha-1,3-mannosylglycoprotein beta-1,4-N-acetylglucosaminyltransferase A/B: MGAT4A (130582652), MGAT4B (130579346), MGAT4D (130585144).
* G00005 + GDP-D-mannose <=> G10526 + GDP (R06127, EC 2.4.1.131). Catalysed by alpha-1,2-mannosyltransferase: ALG11 (130574282).
* G10526 + GDP-D-mannose <=> G00006 + GDP (R06128, EC 2.4.1.131). Catalysed by alpha-1,2-mannosyltransferase: ALG11.
* GDP-D-mannose + G00004 <=> GDP + G00005 (R06238, EC 2.4.1.257). Catalysed by alpha-1,3/alpha-1,6-mannosyltransferase: ALG2.
* Dolichyl phosphate D-mannose + G00006 <=> Dolichyl phosphate + G10595 (R06258, EC 2.4.1.258). Catalysed by alpha-1,3-mannosyltransferase: ALG3 (130574120).
* Dolichyl phosphate D-mannose + G10596 <=> Dolichyl phosphate + G10597 (R06260, EC 2.4.1.260). Catalysed by alpha-1,6-mannosyltransferase: ALG12 (130581085).
* Dolichyl phosphate D-mannose + G10597 <=> Dolichyl phosphate + G00007 (R06261, EC 2.4.1.261). Catalysed by alpha-1,2-mannosyltransferase: ALG9 (130586070).

[Interactions and regulation (reference wiring, genes placed by orthology)]
* MAN1B1 is linked to MAN1A1/MAN1A2/MAN1C1 (relation type not given).
* MAN1A1/MAN1A2/MAN1C1 is linked to MGAT1 (relation type not given).
* MGAT1 is linked to MAN2A2/MAN2A1 (relation type not given).
* MAN2A2/MAN2A1 is linked to MGAT2 (relation type not given).

[Other genes on the map]
* HEXA (130580930): beta-hexosaminidase subunit alpha isoform X1 [K12373; EC 3.2.1.52]
* HEXB (130572244): beta-hexosaminidase subunit beta isoform X1 [K12373; EC 3.2.1.52]
* 130578366: alpha-1,6-mannosyl-glycoprotein 4-beta-N-acetylglucosaminyltransferase-like isoform X1 [K13748; EC 2.4.1.201, 2.4.1.145]
* MGAT4C (130578565): alpha-1,3-mannosyl-glycoprotein 4-beta-N-acetylglucosaminyltransferase C [K13748; EC 2.4.1.201, 2.4.1.145]
* ST3GAL3 (130589322): CMP-N-acetylneuraminate-beta-1,4-galactoside alpha-2,3-sialyltransferase isoform X1 [K00781; EC 2.4.3.6]
* B4GALNT3 (130588996): beta-1,4-N-acetylgalactosaminyltransferase 3 [K09656; EC 2.4.1.244]
* B4GALNT4 (130581651): N-acetyl-beta-glucosaminyl-glycoprotein 4-beta-N-acetylgalactosaminyltransferase 1 isoform X1 [K09657; EC 2.4.1.244]
* CHST8 (130578305): carbohydrate sulfotransferase 8 [K09672; EC 2.8.2.-]
* CHST9 (130574179): carbohydrate sulfotransferase 9 [K09673; EC 2.8.2.-]

[Modules complete in this genome]
* N-glycosylation by oligosaccharyltransferase (M00072)
